LPS core biosynthesis in Dissulfuribacter thermophilus

Class: Bacterial outer membrane biogenesis. Proteins placed by automatic annotation (unreviewed entries).

Member: lipid IVA 3-deoxy-D-manno-octulosonic acid transferase (EC 2.4.99.12). Genes: DBT_1629 (A0A1B9F5I9), DBT_1527 (A0A1B9F5K0)
  lipid IVA (E. coli) + CMP-3-deoxy-beta-D-manno-octulosonate = alpha-Kdo-(2->6)-lipid IVA (E. coli) + CMP + H(+) [RHEA:28066]
